Organism: Piaya cayana. Proteins placed by automatic annotation (unreviewed entries).

Member: trimethyllysine dioxygenase (EC 1.14.11.8). Genes: Tmlhe (PIACAY_R08175, A0A850X7H9)
  N(6),N(6),N(6)-trimethyl-L-lysine + 2-oxoglutarate + O2 = (3S)-3-hydroxy-N(6),N(6),N(6)-trimethyl-L-lysine + succinate + CO2 [RHEA:14181]
Member: gamma-butyrobetaine dioxygenase (EC 1.14.11.1). Genes: Bbox1 (PIACAY_R09050, A0A850XMG1)
  4-(trimethylamino)butanoate + 2-oxoglutarate + O2 = carnitine + succinate + CO2 [RHEA:24028]

Pathway: carnitine biosynthesis (amine and polyamine biosynthesis) in Piaya cayana.
